Ubiquinone biosynthesis in Sphingomonas melonis TY

Class: Cofactor biosynthesis. Proteins placed by automatic annotation (unreviewed entries).

Member: 4-hydroxybenzoate polyprenyltransferase (EC 2.5.1.39). Genes: ubiA (AVM11_02720, A0A154NBG7)
  all-trans-octaprenyl diphosphate + 4-hydroxybenzoate = 4-hydroxy-3-(all-trans-octaprenyl)benzoate + diphosphate [RHEA:27782]
Member: 2-methoxy-6-polyprenyl-1,4-benzoquinol methylase (EC 2.1.1.201); demethylmenaquinone methyltransferase (EC 2.1.1.163). Genes: ubiE (AVM11_07030, A0A175Y2L3)
  a 2-methoxy-6-(all-trans-polyprenyl)benzene-1,4-diol + S-adenosyl-L-methionine = a 5-methoxy-2-methyl-3-(all-trans-polyprenyl)benzene-1,4-diol + S-adenosyl-L-homocysteine + H(+) [RHEA:28286]
  a 2-demethylmenaquinol + S-adenosyl-L-methionine = a menaquinol + S-adenosyl-L-homocysteine + H(+) [RHEA:42640]
Member: 3-demethoxyubiquinol 3-hydroxylase (EC 1.14.99.60). Genes: coq7 (AVM11_04935, A0A175Y521)
  a 5-methoxy-2-methyl-3-(all-trans-polyprenyl)benzene-1,4-diol + AH2 + O2 = a 3-demethylubiquinol + A + H2O [RHEA:50908]
Other members. Genes: AVM11_07025 (A0A175Y2C5), AVM11_03595 (A0A175Y475)
